1,4-dihydroxy-2-naphthoate biosynthesis in Flavobacterium urocaniciphilum

Class: Quinol/quinone metabolism. Proteins placed by automatic annotation (unreviewed entries).

Sub-pathway: 1,4-dihydroxy-2-naphthoate from chorismate
Step 2 of 7: 2-succinyl-5-enolpyruvyl-6-hydroxy-3-cyclohexene-1-carboxylic-acid synthase (EC 2.2.1.9). Genes: menD (SAMN05444005_102527, A0A1H9B6V0)
  isochorismate + 2-oxoglutarate + H(+) = 5-enolpyruvoyl-6-hydroxy-2-succinyl-cyclohex-3-ene-1-carboxylate + CO2 [RHEA:25593]
Step 6 of 7: 1,4-dihydroxy-2-naphthoyl-CoA synthase (EC 4.1.3.36). Genes: menB (SAMN05444005_101124, A0A1H8YSB3)
  2-succinylbenzoyl-CoA + H(+) = 1,4-dihydroxy-2-naphthoyl-CoA + H2O [RHEA:26562]
